One carbon pool by folate - Pseudochrobactrum algeriensis
KEGG pathway pscq00670
Organism: Pseudochrobactrum algeriensis (Prokaryotes > Bacteria > Alphaproteobacteria > Pseudochrobactrum)
Genes are placed on KEGG's reference pathway by orthology. The organism may not use every step.
Only part of this genome's gene assignments is listed here.
Class: Metabolism > Metabolism of cofactors and vitamins

Betaine biosynthesis, choline => betaine (module M00555, complete in this genome)
1. Choline => Betaine aldehyde. Choline + Acceptor <=> Betaine aldehyde + Reduced acceptor (R01025, EC 1.1.99.1). Catalysed by choline dehydrogenase: betA (KHQ08_05905).
2. Betaine aldehyde => Betaine. Betaine aldehyde + NAD+ + H2O <=> Betaine + NADH + 2 H+ (R02565, EC 1.2.1.8). Catalysed by betaine-aldehyde dehydrogenase: betB (KHQ08_05900). Alternatively: Betaine aldehyde + NADP+ + H2O <=> Betaine + NADPH + 2 H+ (R02566, EC 1.2.1.8). Catalysed by betaine-aldehyde dehydrogenase: betB.

Methionine degradation (module M00035, partly present)
1. L-Methionine => S-Adenosyl-L-methionine. Orthophosphate + Diphosphate + S-Adenosyl-L-methionine <=> ATP + L-Methionine + H2O (R00177, EC 2.5.1.6). Catalysed by S-adenosylmethionine synthetase: metK (KHQ08_17670).
2. S-Adenosyl-L-methionine => S-Adenosyl-L-homocysteine. Reaction R04858.
3. S-Adenosyl-L-homocysteine => L-Homocysteine. S-Adenosyl-L-homocysteine + H2O <=> Adenosine + L-Homocysteine (R00192, EC 3.13.2.1). Catalysed by adenosylhomocysteinase: ahcY (KHQ08_17295).
4. L-Serine + L-Homocysteine => L-Cystathionine. L-Serine + L-Homocysteine <=> L-Cystathionine + H2O (R01290, EC 4.2.1.22). Catalysed by cystathionine beta-synthase: KHQ08_03045.

Further reactions
5,10-Methylenetetrahydrofolate <=> 5,10-Methenyltetrahydrofolate. 5,10-Methylenetetrahydrofolate + NADP+ <=> 5,10-Methenyltetrahydrofolate + NADPH (R01220, EC 1.5.1.5). Catalysed by methylenetetrahydrofolate dehydrogenase (NADP+) / methenyltetrahydrofolate cyclohydrolase: folD (KHQ08_04925).
5,10-Methenyltetrahydrofolate <=> 10-Formyltetrahydrofolate. 5,10-Methenyltetrahydrofolate + H2O <=> 10-Formyltetrahydrofolate + H+ (R01655, EC 3.5.4.9). Catalysed by methylenetetrahydrofolate dehydrogenase (NADP+) / methenyltetrahydrofolate cyclohydrolase: folD.
5-Methyltetrahydrofolate <=> Tetrahydrofolate. 5-Methyltetrahydrofolate + L-Homocysteine <=> Tetrahydrofolate + L-Methionine (R00946, EC 2.1.1.13). Catalysed by 5-methyltetrahydrofolate--homocysteine methyltransferase: metH (KHQ08_02830).
Tetrahydrofolate <=> 5,10-Methylenetetrahydrofolate. [Protein]-S8-aminomethyldihydrolipoyllysine + Tetrahydrofolate <=> Dihydrolipoylprotein + 5,10-Methylenetetrahydrofolate + Ammonia (R04125, EC 2.1.2.10). Catalysed by glycine cleavage system T protein (aminomethyltransferase): gcvT (KHQ08_00575).
5,10-Methylenetetrahydrofolate => 5-Methyltetrahydrofolate. 5-Methyltetrahydrofolate + NAD+ <=> 5,10-Methylenetetrahydrofolate + NADH + H+ (R07168, EC 1.5.1.54). Catalysed by methylenetetrahydrofolate reductase (NADH): metF (KHQ08_11950).
5,10-Methenyltetrahydrofolate => Folinic acid. Folinic acid <=> 5,10-Methenyltetrahydrofolate + H2O (R02300, EC 2.1.2.10). Catalysed by glycine cleavage system T protein (aminomethyltransferase): gcvT.
5,10-Methenyltetrahydrofolate => Tetrahydrofolate. 5'-Phosphoribosylglycinamide + 5,10-Methenyltetrahydrofolate + H2O <=> 5'-Phosphoribosyl-N-formylglycinamide + Tetrahydrofolate (R04326, EC 2.1.2.2). Catalysed by phosphoribosylglycinamide formyltransferase 1: KHQ08_06815.
10-Formyltetrahydrofolate => Tetrahydrofolate. 10-Formyltetrahydrofolate + H2O <=> Formate + Tetrahydrofolate (R00944, EC 3.5.1.10). Catalysed by formyltetrahydrofolate deformylase: purU (KHQ08_12755).
10-Formyltetrahydrofolate <=> Tetrahydrofolate. 10-Formyltetrahydrofolate + 5'-Phosphoribosylglycinamide <=> Tetrahydrofolate + 5'-Phosphoribosyl-N-formylglycinamide (R04325, EC 2.1.2.2). Catalysed by phosphoribosylglycinamide formyltransferase 1: KHQ08_06815.
10-Formyltetrahydrofolate <=> Tetrahydrofolate. 10-Formyltetrahydrofolate + 1-(5'-Phosphoribosyl)-5-amino-4-imidazolecarboxamide <=> Tetrahydrofolate + 1-(5'-Phosphoribosyl)-5-formamido-4-imidazolecarboxamide (R04560, EC 2.1.2.3). Catalysed by phosphoribosylaminoimidazolecarboxamide formyltransferase / IMP cyclohydrolase: purH (KHQ08_15425).

Other genes on the map
gcvP (KHQ08_00565): glycine cleavage system P protein (glycine dehydrogenase) [K00281; EC 1.4.4.2]
lpdA (KHQ08_03535): dihydrolipoyl dehydrogenase [K00382; EC 1.8.1.4]
lpdA (KHQ08_08360): dihydrolipoyl dehydrogenase [K00382; EC 1.8.1.4]
KHQ08_17025: dihydrolipoyl dehydrogenase [K00382; EC 1.8.1.4]
gcvH (KHQ08_00570): glycine cleavage system H protein [K02437]

Modules complete in this genome
Betaine biosynthesis, choline => betaine (M00555)
Glycine cleavage system (M00621)
